One subsystem of Path2Models BMID000000141765, a genome-scale metabolic model of Pseudoalteromonas sp. (strain SM9913): 1 reaction and 1 gene.
The model assigns no subsystems; reactions are grouped by the KEGG pathway of their KEGG reaction, so a group may be only a fragment of its pathway. Arrows are two-way because the pipeline did not curate directions.

reaction | equation | compartment | EC | gene rule | PMID
delta2-isopentenyl-diphosphate:tRNA isopentenyltransferase | Dimethylallyl diphosphate + polynucleotide ⇌ diphosphate(3-) + tRNA containing 6-isopentenyladenosine | intracellular | 2.5.1.75, 2.5.1.8 | PSM_A2821 | -

Subsystem: Zeatin biosynthesis